Ergothioneine biosynthesis in Cryptosporangium phraense

Class: Amino-acid biosynthesis. Proteins placed by automatic annotation (unreviewed entries).

Member: glutamate--cysteine ligase (EC 6.3.2.2). Genes: egtA (FL583_18475, A0A545AQV4)
  L-cysteine + L-glutamate + ATP = gamma-L-glutamyl-L-cysteine + ADP + phosphate + H(+) [RHEA:13285]
Member: L-histidine N(alpha)-methyltransferase (EC 2.1.1.44). Genes: egtD (FL583_18460, A0A545AQK2)
  L-histidine + 3 S-adenosyl-L-methionine = hercynine + 3 S-adenosyl-L-homocysteine + 3 H(+) [RHEA:38471]
Member: gamma-glutamyl hercynylcysteine S-oxide synthase (EC 1.14.99.50). Genes: egtB (FL583_18470, A0A545AQM4)
  gamma-L-glutamyl-L-cysteine + hercynine + O2 = gamma-L-glutamyl-hercynylcysteine S-oxide + H2O [RHEA:42672]
Member: gamma-glutamyl hercynylcysteine S-oxide hydrolase (EC 3.5.1.118). Genes: egtC (FL583_18465, A0A545AQL0)
  gamma-L-glutamyl-hercynylcysteine S-oxide + H2O = S-(hercyn-2-yl)-L-cysteine S-oxide + L-glutamate [RHEA:42684]
